Oxidoreductases: acting on phosphorus or arsenic in donors (EC 1.20) in the metabolic network maranas_iMA945 of Salmonella typhimurium (strain LT2 / SGSC1412 / ATCC 700720)

- Arsenate reductase (ASR): arsenate + 2 H(+) + 2 glutathione => glutathione disulfide + arsenous acid + H2O [cytoplasm]. Genes: grxB. EC 1.20.4.1
